One subsystem of EMBL GEMs Actinopolyspora righensis DSM 45501, a genome-scale metabolic model of Actinopolyspora righensis DSM 45501: 8 reactions and 7 genes.
The model file names no subsystems; reactions are grouped by the subsystem or pathway that their identifiers have in BiGG, VMH, KEGG or MetaCyc, so a group may be only a fragment of its pathway.

1. Arginase, EC 3.5.3.1
   L-Arginine + H2O => Urea + L Ornithine  (cytosol)
   Genes: WP_092974398.1

2. Ornithine transaminase, EC 2.6.1.13
   2-Oxoglutarate + L Ornithine => L-Glutamate + L-Glutamate 5-semialdehyde  (cytosol)
   Genes: WP_092979081.1

3. D alanyl aminopeptidase, EC 3.4.13.22
   D-Alanyl-D-alanine + H2O => 2 D-Alanine  (extracellular space)
   Genes: WP_092973748.1

4. Dihydroxy acid dehydratase  2 3 dihydroxy 3 methylpentanoate
   (R)-2,3-Dihydroxy-3-methylpentanoate => H2O + R 2 Oxo 3 methylpentanoate  (cytosol)
   Genes: WP_092978694.1

5. Isoleucine dehydrogenase, EC 1.4.1.20, 1.4.1.9
   H2O + L-Isoleucine + NAD+ <=> H+ + NADH + Ammonium + R 2 Oxo 3 methylpentanoate  (cytosol)

6. Gamma glutamyltransferase, EC 3.4.19, 3.4.19.13
   Reduced glutathione + H2O <=> Cys-Gly + L-Glutamate  (extracellular space)
   Genes: WP_092978035.1

7. Imidazolonepropionase, EC 3.5.2, 3.5.2.7
   H2O + 4-Imidazolone-5-propanoate => N-Formimidoyl-L-glutamate  (cytosol)
   Genes: WP_092981745.1

8. Tryptophanase  L cysteine, EC 4.4.1.1, 4.4.1.28, 4.4.1.8
   L-Cysteine + H2O => H+ + Hydrogen sulfide + Ammonium + Pyruvate  (cytosol)
   Genes: WP_092973931.1

Genes: WP_092974398.1, WP_092973748.1, WP_092978694.1, WP_092978035.1, WP_092981745.1, WP_092979081.1, WP_092973931.1

Subsystem: Amino acids and related molecules